Enzyme classification > EC_3 hydrolases > EC_3.1 hydrolase acting on ester bond
Prasinoderma coloniale, MapMan bin assignment (PLAZA 5.0)

Identifier: 50.3.1
Parent bin: Enzyme classification > EC_3 hydrolases

Genes assigned to this bin (9):
- PRCOL_00002091
- PRCOL_00001683
- PRCOL_00001454
- PRCOL_00004345
- PRCOL_00001051
- PRCOL_00005479
- PRCOL_00005424
- PRCOL_00006591
- PRCOL_00001052
